A KEGG organism pathway
Organism: Xanthomonas sp. SS (Prokaryotes > Bacteria > other Gammaproteobacteria > Xanthomonas)
Derived from the reference map by orthology, which does not show that the pathway is active here.

Reactions:
* trans-3-Chloro-2-propene-1-ol => trans-3-Chloroallyl aldehyde. trans-3-Chloro-2-propene-1-ol + NAD+ <=> trans-3-Chloroallyl aldehyde + NADH + H+ (R05233, EC 1.1.1.1). Catalysed by S-(hydroxymethyl)glutathione dehydrogenase / alcohol dehydrogenase: HEP74_00769, adhC (HEP74_03383); alcohol dehydrogenase, propanol-preferring: HEP74_00031.
* cis-3-Chloro-2-propene-1-ol => cis-3-Chloroallyl aldehyde. cis-3-Chloro-2-propene-1-ol + NAD+ <=> cis-3-Chloroallyl aldehyde + NADH + H+ (R05234, EC 1.1.1.1). Catalysed by S-(hydroxymethyl)glutathione dehydrogenase / alcohol dehydrogenase: HEP74_00769, adhC; alcohol dehydrogenase, propanol-preferring: HEP74_00031.

Other genes on the map:
* gph (HEP74_03021): Phosphoglycolate phosphatase

The pathway described above: Chloroalkane and chloroalkene degradation - Xanthomonas sp. SS
KEGG pathway xas00625
Class: Metabolism > Xenobiotics biodegradation and metabolism
